Organism: Salinicoccus cyprini. Proteins placed by automatic annotation (unreviewed entries).

Sub-pathway: L-isoleucine from 2-oxobutanoate
Step 1 of 4: acetolactate synthase (EC 2.2.1.6). Genes: ilvB (FO441_02005, A0A558AXT6), ilvN (FO441_02010, A0A558AXU3)
  2 pyruvate + H(+) = (2S)-2-acetolactate + CO2 [RHEA:25249]
Step 2 of 4: ketol-acid reductoisomerase (NADP(+)) (EC 1.1.1.86); ketol-acid reductoisomerase [NAD(P)(+)] (EC 1.1.1.383). Genes: ilvC (FO441_02015, A0A558AXU8)
  (2R)-2,3-dihydroxy-3-methylbutanoate + NADP(+) = (2S)-2-acetolactate + NADPH + H(+) [RHEA:22068]
  (2R,3R)-2,3-dihydroxy-3-methylpentanoate + NADP(+) = (S)-2-ethyl-2-hydroxy-3-oxobutanoate + NADPH + H(+) [RHEA:13493]
Step 3 of 4: dihydroxy-acid dehydratase (EC 4.2.1.9). Genes: ilvD (FO441_02000, A0A558AXT2)
  (2R)-2,3-dihydroxy-3-methylbutanoate = 3-methyl-2-oxobutanoate + H2O [RHEA:24809]
  (2R,3R)-2,3-dihydroxy-3-methylpentanoate = (S)-3-methyl-2-oxopentanoate + H2O [RHEA:27694]
Step 4 of 4: branched-chain-amino-acid transaminase (EC 2.6.1.42). Genes: FO441_09865 (A0A558ASV8)
  L-valine + 2-oxoglutarate = 3-methyl-2-oxobutanoate + L-glutamate [RHEA:24813]
  L-leucine + 2-oxoglutarate = 4-methyl-2-oxopentanoate + L-glutamate [RHEA:18321]
  L-isoleucine + 2-oxoglutarate = (S)-3-methyl-2-oxopentanoate + L-glutamate [RHEA:24801]

Pathway: L-isoleucine biosynthesis (amino-acid biosynthesis) in Salinicoccus cyprini.
